Pathway: Protein export - Candidatus Competibacteraceae bacterium Lyne_18-Q3-R50-59_BATAC.383_cln
KEGG pathway cbly03060
Organism: Candidatus Competibacteraceae bacterium Lyne_18-Q3-R50-59_BATAC.383_cln (Prokaryotes > Bacteria > other Gammaproteobacteria > unclassified Gammaproteobacteria)
Genes are placed on KEGG's reference pathway by orthology. The organism may not use every step.
Only part of this genome's gene assignments is listed here.
Class: Genetic Information Processing > Folding, sorting and degradation

Genes
* ffs (IPM89_16020): signal recognition particle 4.5S RNA [K01983]
* secA (IPM89_10020): preprotein translocase subunit SecA [K03070; EC 7.4.2.8]
* secB (IPM89_01925): preprotein translocase subunit SecB [K03071]
* secE (IPM89_06975): preprotein translocase subunit SecE [K03073]
* secF (IPM89_00305): preprotein translocase subunit SecF [K03074]
* secG (IPM89_01225): preprotein translocase subunit SecG [K03075]
* secY (IPM89_08745): preprotein translocase subunit SecY [K03076]
* lepB (IPM89_08575): signal peptidase I [K03100; EC 3.4.21.89]
* ffh (IPM89_01685): signal recognition particle subunit SRP54 [K03106; EC 3.6.5.4]
* ftsY (IPM89_00250): fused signal recognition particle receptor [K03110]
* tatA (IPM89_10515): sec-independent protein translocase protein TatA [K03116]
* tatB (IPM89_10520): sec-independent protein translocase protein TatB [K03117]
* tatC (IPM89_10525): sec-independent protein translocase protein TatC [K03118]
* yajC (IPM89_00315): preprotein translocase subunit YajC [K03210]
* yidC (IPM89_13790): YidC/Oxa1 family membrane protein insertase [K03217]
